Lipoprotein biosynthesis (signal peptide cleavage) in Orbus hercynius

Class: Protein modification. Proteins placed by automatic annotation (unreviewed entries).

Other members. Genes: lspA (DES39_0069, A0A495RI49)
